A KEGG organism pathway
Organism: Methanoregula sp. SKADARSKE-2 (Prokaryotes > Archaea > Methanobacteriota > Methanoregula)
Genes are placed on KEGG's reference pathway by orthology. The organism may not use every step.
Only part of this genome's gene assignments is listed here.

## Reactions
* 6-Deoxy-5-ketofructose 1-phosphate + L-Aspartate 4-semialdehyde => 2-Amino-3,7-dideoxy-D-threo-hept-6-ulosonic acid. L-Aspartate 4-semialdehyde + 6-Deoxy-5-ketofructose 1-phosphate <=> 2-Amino-3,7-dideoxy-D-threo-hept-6-ulosonic acid + Hydroxypyruvaldehyde phosphate (R08568, EC 2.2.1.10). Catalysed by fructose-bisphosphate aldolase / 2-amino-3,7-dideoxy-D-threo-hept-6-ulosonate synthase: METHP_00019.

This pathway is Phenylalanine, tyrosine and tryptophan biosynthesis - Methanoregula sp. SKADARSKE-2.
KEGG pathway mesk00400
Class: Metabolism > Amino acid metabolism
